A KEGG organism pathway
Organism: Nodularia sphaerocarpa (Prokaryotes > Bacteria > Cyanobacteriota > Nodularia)
Projected from a reference pathway through KEGG orthologs, so not all of it need apply to this organism.

Reaction sequence 1 (genes listed for only part of it)
1) Acetyl-CoA => Pyruvate. 2 Reduced ferredoxin + Acetyl-CoA + CO2 + 2 H+ <=> 2 Oxidized ferredoxin + Pyruvate + CoA (R01196, EC 1.2.7.1). Catalysed by pyruvate-ferredoxin/flavodoxin oxidoreductase: nifJ (BDGGKGIB_04286). Alternatively: Pyruvate + CoA + Oxidized flavodoxin <=> Acetyl-CoA + CO2 + Reduced flavodoxin (R10866, EC 1.2.8.1). Catalysed by pyruvate-ferredoxin/flavodoxin oxidoreductase: nifJ.
2) Pyruvate => Phosphoenolpyruvate. ATP + Pyruvate + H2O <=> AMP + Phosphoenolpyruvate + Orthophosphate (R00199, EC 2.7.9.2). Catalysed by pyruvate, water dikinase: ppsA_1 (BDGGKGIB_00556), pigC (BDGGKGIB_01058), ppsA_2 (BDGGKGIB_01634), ppsA_3 (BDGGKGIB_02987).
3) Phosphoenolpyruvate => Oxaloacetate. Orthophosphate + Oxaloacetate <=> H2O + Phosphoenolpyruvate + CO2 (R00345, EC 4.1.1.31). Catalysed by phosphoenolpyruvate carboxylase: ppc (BDGGKGIB_00924).
4) Oxaloacetate => (S)-Malate. (S)-Malate + NAD+ <=> Oxaloacetate + NADH + H+ (R00342, EC 1.1.1.37). Catalysed by malate dehydrogenase: mdh (BDGGKGIB_02264).
5) (S)-Malate <=> Fumarate. Reaction R01082. No gene is listed for this step.
6) Fumarate <=> Succinate. Quinone + Succinate <=> Hydroquinone + Fumarate (R02164, EC 1.3.5.1). Catalysed by succinate dehydrogenase flavoprotein subunit: frdA (BDGGKGIB_02326); succinate dehydrogenase iron-sulfur subunit: sdhB (BDGGKGIB_04433); succinate dehydrogenase cytochrome b subunit: sdhE (BDGGKGIB_00089).
7) Succinate => Succinyl-CoA. ATP + Succinate + CoA <=> ADP + Orthophosphate + Succinyl-CoA (R00405, EC 6.2.1.5). Catalysed by succinyl-CoA synthetase alpha subunit: sucD (BDGGKGIB_04129); succinyl-CoA synthetase beta subunit: sucC (BDGGKGIB_04128).
8) Succinyl-CoA => 2-Oxoglutarate. Reaction R01197. No gene is listed for this step.
9) 2-Oxoglutarate => Isocitrate. Isocitrate + NADP+ <=> 2-Oxoglutarate + CO2 + NADPH + H+ (R00267, EC 1.1.1.42). Catalysed by isocitrate dehydrogenase: icd (BDGGKGIB_01942).
10) Isocitrate => cis-Aconitate. Isocitrate <=> cis-Aconitate + H2O (R01900, EC 4.2.1.3). Catalysed by aconitate hydratase 2 / 2-methylisocitrate dehydratase: acnB (BDGGKGIB_03149).
11) cis-Aconitate => Citrate. Citrate <=> cis-Aconitate + H2O (R01325, EC 4.2.1.3). Catalysed by aconitate hydratase 2 / 2-methylisocitrate dehydratase: acnB.
12) Citrate => (3S)-Citryl-CoA. Reaction R01322. No gene is listed for this step.
13) (3S)-Citryl-CoA => Oxaloacetate + Acetyl-CoA. Reaction R00354. No gene is listed for this step.

Further reactions
* Acetyl-CoA => Malonyl-CoA. ATP + Acetyl-CoA + HCO3- <=> ADP + Orthophosphate + Malonyl-CoA (R00742, EC 6.4.1.2). Catalysed by acetyl-CoA carboxylase, biotin carboxylase subunit: accC (BDGGKGIB_04438); acetyl-CoA carboxylase carboxyl transferase subunit alpha: accA (BDGGKGIB_04213); acetyl-CoA carboxylase carboxyl transferase subunit beta: accD (BDGGKGIB_04019); acetyl-CoA carboxylase biotin carboxyl carrier protein: accB (BDGGKGIB_01004).
* 10-Formyltetrahydrofolate => 5,10-Methenyltetrahydrofolate. 5,10-Methenyltetrahydrofolate + H2O <=> 10-Formyltetrahydrofolate + H+ (R01655, EC 3.5.4.9). Catalysed by methylenetetrahydrofolate dehydrogenase (NADP+) / methenyltetrahydrofolate cyclohydrolase: folD (BDGGKGIB_04383).
* 5,10-Methenyltetrahydrofolate => 5,10-Methylenetetrahydrofolate. 5,10-Methylenetetrahydrofolate + NADP+ <=> 5,10-Methenyltetrahydrofolate + NADPH (R01220, EC 1.5.1.5). Catalysed by methylenetetrahydrofolate dehydrogenase (NADP+) / methenyltetrahydrofolate cyclohydrolase: folD.
* 5,10-Methylenetetrahydrofolate => 5-Methyltetrahydrofolate. 5-Methyltetrahydrofolate + NAD+ <=> 5,10-Methylenetetrahydrofolate + NADH + H+ (R07168, EC 1.5.1.54). Catalysed by methylenetetrahydrofolate reductase (NADH): yitJ (BDGGKGIB_00905).
* Acetyl phosphate <=> Acetate. ATP + Acetate <=> ADP + Acetyl phosphate (R00315, EC 2.7.2.1). Catalysed by acetate kinase: ackA (BDGGKGIB_01611).
* Acetate => Acetyl-CoA. ATP + Acetate + CoA <=> AMP + Diphosphate + Acetyl-CoA (R00235, EC 6.2.1.1). Catalysed by acetyl-CoA synthetase: acsA (BDGGKGIB_00723).

Name of this pathway: Carbon fixation pathways in prokaryotes - Nodularia sphaerocarpa
KEGG pathway nsph00720
Class: Metabolism > Energy metabolism
